Organism: Bradyrhizobium manausense. Proteins placed by automatic annotation (unreviewed entries).

Sub-pathway: L-glutamate 5-semialdehyde from L-glutamate
Step 1 of 2: glutamate 5-kinase (EC 2.7.2.11). Genes: proB (AOQ71_01310, A0A0R3EBX5)
  L-glutamate + ATP = L-glutamyl 5-phosphate + ADP [RHEA:14877]
Step 2 of 2: glutamate-5-semialdehyde dehydrogenase (EC 1.2.1.41). Genes: proA (AOQ71_01295, A0A0R3E694)
  L-glutamate 5-semialdehyde + phosphate + NADP(+) = L-glutamyl 5-phosphate + NADPH + H(+) [RHEA:19541]

Sub-pathway: L-glutamate 5-semialdehyde from L-ornithine
Step 1 of 1: ornithine aminotransferase (EC 2.6.1.13). Genes: rocD (AOQ71_27620, A0A0R3D689)
  a 2-oxocarboxylate + L-ornithine = L-glutamate 5-semialdehyde + an L-alpha-amino acid [RHEA:13877]

Sub-pathway: L-proline from L-glutamate 5-semialdehyde
Step 1 of 1: pyrroline-5-carboxylate reductase (EC 1.5.1.2). Genes: proC (AOQ71_20185, A0A0R3DJE8)
  L-proline + NAD(+) = (S)-1-pyrroline-5-carboxylate + NADH + 2 H(+) [RHEA:14105]
  L-proline + NADP(+) = (S)-1-pyrroline-5-carboxylate + NADPH + 2 H(+) [RHEA:14109]
Step 1 of 1: pyrroline-5-carboxylate reductase (EC 1.5.1.2). Genes: proC (AOQ71_03330, A0A0R3EB52)
  L-proline + NADP(+) = (S)-1-pyrroline-5-carboxylate + NADPH + 2 H(+) [RHEA:14109]
  L-proline + NAD(+) = (S)-1-pyrroline-5-carboxylate + NADH + 2 H(+) [RHEA:14105]

Pathway: L-proline biosynthesis (amino-acid biosynthesis) in Bradyrhizobium manausense.
